glutamate removal from folates

Organism: Solanum pennellii
Source: SpennelliiCyc enzyme list, placed on PMN pathways by enzyme name (computationally predicted pathway/genome database)

Reactions in order:
1. a tetrahydrofolate + n-1 H2O => 5,6,7,8-tetrahydrofolate + n-1 L-glutamate (EC 3.4.19.9; RXN-3741)
   enzyme: Folatepolyglutamate(n), encoded by Sopen07g030550, Sopen07g030560, Sopen10g003240

Genes (3): Sopen07g030550, Sopen07g030560, Sopen10g003240

Identifier: PWY-2161B
Pathway class: Folate Biosynthesis
Evidence in the reference record: computational

Summary (from the reference record of this pathway):
General Background Folates are required in a variety of reactions (known as one-carbon metabolism) in both bacterial and mammalian tissues, where they act as carriers of one-carbon units in various oxidation states. These one-carbon units are utilized in the biosynthesis of various cellular components, including glycine, methionine, formylmethionine, thymidylate, pantothenate and purine nucleotides. During folate biosynthesis the enzyme EC 6.3.2.12, dihydrofolate synthase, adds an L-glutamate residue to 7,8-dihydropteroate, resulting in 7,8-dihydrofolate monoglutamate, also known as H2PteGlu1. This molecule in turn is reduced by dihydrofolate reductase to tetrahydropteroyl mono-L-glutamate (tetrahydrofolate, H4PteGlu1, or THF) (see superpathway of tetrahydrofolate biosynthesis and salvage). THF can then be converted to several other folate molecules [PMID 11501996] (see folate transformations I). However, most folate molecules are further modified in cells by successive additions of L-glutamate residues, forming folate polyglutamates (or folylpoly-γ-glutamates) (see folate polyglutamylation). Most of the glutamate residues are added by γ-carboxy-linked polyglutamylation via an amide linkage to the γ-carboxylate group of the folate or folate derivative. Since these isopeptide bonds are different from the more common α-carboxyl-linked amide bonds, they are not hydrolyzed by most peptidases or proteases. About This Pathway As vertebrates are not able to synthesize folate in vivo, they are absolutely dependent on nutritional sources, making folate a vitamin. Food folates exist mainly as the polyglutamylated forms N5-methyl-tetrahydrofolate (N5-methyl-H4PteGlun) and N10-formyl-tetrahydrofolate (N10-formyl-H4PteGlun) [PMID 405403]. In animals, during the absorption of food folates, which are usually polyglutamylated, the folate derivatives are hydrolyzed to a mono-glutamate level prior to transport by the enzyme EC 3.4.19.9, γ-glutamyl hydrolase. The monoglutamylated forms are then metabolized within the enterocyte into N5-methyl-tetrahydropteroyl mono-L-glutamate. This monoglutamyl folate coenzyme is the plasma form of the vitamin [PMID 13906633, 2736319], and is transported to peripheral tissues where it is demethylated by the vitamin B12-dependent EC 2.1.1.13, methionine synthase, to monoglutamyl tetrahydrofolate (H4PteGlu1). γ-Glutamyl hydrolases were characterized from multiple sources, and exhibit either endo- or exopeptidase activity, depending on the organism and tissue of origin [PMID 6547136]. In mammals they are often lysosomal with an acidic pH optimum [PMID 2174100]. The enzyme is often sulfhydryl and zinc dependent [PMID 2867095, 2341911], may be heavily glycosylated [PMID 1150668, 8343522], and has molecular mass between 50 and 150 kDa.
